Protein translocation > mitochondrion > inner mitochondrion membrane TIM translocation system > regulatory pre-protein sorting component Tim21
Spirodela polyrhiza, MapMan bin assignment (MapMan store resource 545)

Identifier: 23.2.2.4
Parent bin: Protein translocation > mitochondrion > inner mitochondrion membrane TIM translocation system

Genes assigned to this bin (1):
- spipo30g0008100
